Organism: Wuchereria bancrofti. Proteins placed by automatic annotation (unreviewed entries).

Sub-pathway: L-homocysteine from S-adenosyl-L-homocysteine
Step 1 of 1: adenosylhomocysteinase (EC 3.13.2.1). Genes: WBA_LOCUS10726 (A0A183XDJ4)
  S-adenosyl-L-homocysteine + H2O = L-homocysteine + adenosine [RHEA:21708]

Pathway: L-homocysteine biosynthesis (amino-acid biosynthesis) in Wuchereria bancrofti.
